Pyridoxine 5'-phosphate biosynthesis in Gasterosteus aculeatus aculeatus

Class: Cofactor biosynthesis. Proteins placed by automatic annotation (unreviewed entries).

Sub-pathway: pyridoxine 5'-phosphate from D-erythrose 4-phosphate
Step 3 of 5: phosphoserine transaminase (EC 2.6.1.52). Genes: ENSGACG00000004754.2 (G3NM12)
  O-phospho-L-serine + 2-oxoglutarate = 3-phosphooxypyruvate + L-glutamate [RHEA:14329]
  4-(phosphooxy)-L-threonine + 2-oxoglutarate = (R)-3-hydroxy-2-oxo-4-phosphooxybutanoate + L-glutamate [RHEA:16573]
Step 3 of 5: phosphoserine transaminase (EC 2.6.1.52). Genes: ENSGACG00000004754.2 (G3NM19)
  4-(phosphooxy)-L-threonine + 2-oxoglutarate = (R)-3-hydroxy-2-oxo-4-phosphooxybutanoate + L-glutamate [RHEA:16573]
  O-phospho-L-serine + 2-oxoglutarate = 3-phosphooxypyruvate + L-glutamate [RHEA:14329]
